# Amino acid metabolism > degradation > gamma-aminobutyrate (GABA) > gamma-hydroxybutyrate formation

Organism: Oryza brachyantha
Source: MapMan bin assignment (PLAZA 5.0)

Amino acid metabolism > degradation > gamma-aminobutyrate (GABA) > gamma-hydroxybutyrate formation > bifunctional gamma-hydroxybutyrate dehydrogenase and glyoxylate reductase (2):
- LOC102721238 (glyoxylate/succinic semialdehyde reductase 1)
- OB01G30000

Identifier: 4.2.2.3
Parent bin: Amino acid metabolism > degradation > gamma-aminobutyrate (GABA)
Child terms with annotated genes: Amino acid metabolism > degradation > gamma-aminobutyrate (GABA) > gamma-hydroxybutyrate formation > bifunctional gamma-hydroxybutyrate dehydrogenase and glyoxylate reductase (2)
